# Carbon fixation in photosynthetic organisms - Nocardia sp. CS682
KEGG pathway noz00710
Organism: Nocardia sp. CS682 (Prokaryotes > Bacteria > Actinomycetota > Nocardia)
Projected from a reference pathway through KEGG orthologs, so not all of it need apply to this organism.
Class: Metabolism > Energy metabolism

## Reductive pentose phosphate cycle (Calvin cycle) (module M00165, complete in this genome)
1) CO2 + D-Ribulose 1,5-bisphosphate => 3-Phospho-D-glycerate. D-Ribulose 1,5-bisphosphate + CO2 + H2O <=> 2 3-Phospho-D-glycerate (R00024, EC 4.1.1.39). Catalysed by ribulose-bisphosphate carboxylase large chain: rbcL (DMB37_00980); ribulose-bisphosphate carboxylase small chain: DMB37_00985.
2) 3-Phospho-D-glycerate => 3-Phospho-D-glyceroyl phosphate. ATP + 3-Phospho-D-glycerate <=> ADP + 3-Phospho-D-glyceroyl phosphate (R01512, EC 2.7.2.3). Catalysed by phosphoglycerate kinase: pgk (DMB37_07075).
3) 3-Phospho-D-glyceroyl phosphate => D-Glyceraldehyde 3-phosphate. D-Glyceraldehyde 3-phosphate + Orthophosphate + NAD+ <=> 3-Phospho-D-glyceroyl phosphate + NADH + H+ (R01061, EC 1.2.1.12). Catalysed by glyceraldehyde 3-phosphate dehydrogenase (phosphorylating): gap (DMB37_07080).
4) D-Glyceraldehyde 3-phosphate <=> Glycerone phosphate (R01015, EC 5.3.1.1). Catalysed by triosephosphate isomerase (TIM): DMB37_07070.
5) D-Glyceraldehyde 3-phosphate + Glycerone phosphate => D-Fructose 1,6-bisphosphate. D-Fructose 1,6-bisphosphate <=> Glycerone phosphate + D-Glyceraldehyde 3-phosphate (R01068, EC 4.1.2.13). Catalysed by fructose-bisphosphate aldolase, class II: DMB37_18165, DMB37_18950.
6) D-Fructose 1,6-bisphosphate => D-Fructose 6-phosphate. D-Fructose 1,6-bisphosphate + H2O <=> D-Fructose 6-phosphate + Orthophosphate (R00762, EC 3.1.3.11). Catalysed by fructose-1,6-bisphosphatase I / sedoheptulose-1,7-bisphosphatase: DMB37_00995; fructose-1,6-bisphosphatase II: glpX (DMB37_14890).
7) D-Fructose 6-phosphate + D-Glyceraldehyde 3-phosphate <=> D-Erythrose 4-phosphate + D-Xylulose 5-phosphate (R01067, EC 2.2.1.1). Catalysed by transketolase: DMB37_06920.
8) D-Erythrose 4-phosphate + Glycerone phosphate => Sedoheptulose 1,7-bisphosphate. Sedoheptulose 1,7-bisphosphate <=> Glycerone phosphate + D-Erythrose 4-phosphate (R01829, EC 4.1.2.13). Catalysed by fructose-bisphosphate aldolase, class II: DMB37_18165, DMB37_18950.
9) From the product of step 7: D-Erythrose 4-phosphate + D-Fructose 6-phosphate => Sedoheptulose 7-phosphate + D-Glyceraldehyde 3-phosphate. Sedoheptulose 7-phosphate + D-Glyceraldehyde 3-phosphate <=> D-Erythrose 4-phosphate + D-Fructose 6-phosphate (R08575, EC 2.2.1.2). Catalysed by transaldolase: tal (DMB37_06925).
10) From the product of step 8: Sedoheptulose 1,7-bisphosphate => Sedoheptulose 7-phosphate. Sedoheptulose 1,7-bisphosphate + H2O <=> Sedoheptulose 7-phosphate + Orthophosphate (R01845, EC 3.1.3.11, 3.1.3.37). Catalysed by fructose-1,6-bisphosphatase I / sedoheptulose-1,7-bisphosphatase: DMB37_00995.
11) Sedoheptulose 7-phosphate + D-Glyceraldehyde 3-phosphate <=> D-Ribose 5-phosphate + D-Xylulose 5-phosphate (R01641, EC 2.2.1.1). Catalysed by transketolase: DMB37_06920.
12) D-Ribose 5-phosphate <=> D-Ribulose 5-phosphate (R01056, EC 5.3.1.6). Catalysed by ribose 5-phosphate isomerase B: DMB37_18795, DMB37_29400.
13) From the product of step 11: D-Xylulose 5-phosphate => D-Ribulose 5-phosphate. D-Ribulose 5-phosphate <=> D-Xylulose 5-phosphate (R01529, EC 5.1.3.1). Catalysed by ribulose-phosphate 3-epimerase: rpe (DMB37_07150).
14) D-Ribulose 5-phosphate => D-Ribulose 1,5-bisphosphate. ATP + D-Ribulose 5-phosphate <=> ADP + D-Ribulose 1,5-bisphosphate (R01523, EC 2.7.1.19). Catalysed by phosphoribulokinase: DMB37_01000.

## CAM (Crassulacean acid metabolism), dark (module M00168, complete in this genome)
1) Phosphoenolpyruvate + CO2 => Oxaloacetate. Orthophosphate + Oxaloacetate <=> H2O + Phosphoenolpyruvate + CO2 (R00345, EC 4.1.1.31). Catalysed by phosphoenolpyruvate carboxylase: DMB37_33390.
2) Oxaloacetate => (S)-Malate. (S)-Malate + NAD+ <=> Oxaloacetate + NADH + H+ (R00342, EC 1.1.1.37). Catalysed by malate dehydrogenase: DMB37_07595.

## Modules complete in this genome
* CAM (Crassulacean acid metabolism), dark (M00168)
* Reductive pentose phosphate cycle (Calvin cycle) (M00165)
